One subsystem of AGORA2 Megasphaera massiliensis NP3, a genome-scale metabolic model of Megasphaera massiliensis NP3, version 2.01: 14 reactions and 24 genes.
Reactions are grouped by the subsystem they have in other AGORA2 strains.

1. 5-deoxyadenosine nuclosidase
   5-Deoxyadenosine + H2O => 5-deoxyribose + Adenine  (cytoplasm)

2. acetylglutamate kinase, EC 2.7.2.8
   N-acetyl-L-glutamate(2-) + ATP => N-acetyl-L-gamma-glutamyl phosphate(3-) + ADP  (cytoplasm)
   Genes: TX77_RS10980
   MetaNetX MNXR382

3. acetylornithine transaminase, EC 2.6.1.11
   N(2)-acetyl-L-ornithine + 2-Oxoglutarate <=> 2-acetamido-5-oxopentanoate + L-glutamate  (cytoplasm)
   Genes: TX77_RS10975
   MetaNetX MNXR30610

4. glutamate 5-kinase, EC 2.7.2.11
   ATP + L-glutamate => ADP + L-Glutamate 5-phosphate  (cytoplasm)
   Genes: TX77_RS01540
   MetaNetX MNXR32778

5. Glutamate-5-semialdehyde dehydrogenase, reversible, EC 1.2.1.41
   L-Glutamate 5-phosphate + H+ + NADPH <=> L-Glutamate 5-semialdehyde + NADP+ + phosphate  (cytoplasm)
   Genes: TX77_RS01535
   MetaNetX MNXR2454

6. Adenosylmethionine Decarboxylase, EC 4.1.1.50
   S-Adenosyl-L-methionine + H+ => S-Adenosylmethioninamine + CO2  (cytoplasm)
   Genes: TX77_RS07105
   Rhea 15984; KEGG R00178; MetaNetX MNXR95455

7. arginine decarboxylase, EC 4.1.1.19
   L-arginine + H+ => agmatinium(2+) + CO2  (cytoplasm)
   Genes: TX77_RS11550
   MetaNetX MNXR778

8. Carbamate kinase, EC 2.7.2.2
   ATP + CO2 + Ammonium <=> ADP + Carbamoyl phosphate + 2 H+  (cytoplasm)
   Genes: TX77_RS01090
   MetaNetX MNXR81878

9. L-Erythro-4-Hydroxyglutamate:2-Oxoglutarate Aminotransferase, EC 2.6.1.1
   2-Oxoglutarate + erythro-4-hydroxy-L-glutamate(1-) => 4-hydroxy-2-oxoglutarate(2-) + L-glutamate  (cytoplasm)
   Genes: TX77_RS11355 or TX77_RS08470 or TX77_RS12190 or TX77_RS08990 or TX77_RS04210 or TX77_RS04065 or TX77_RS10390 or TX77_RS04070 or TX77_RS00435 or TX77_RS03040 or TX77_RS12155 or TX77_RS07500 or TX77_RS03400
   MetaNetX MNXR33771

10. 2-dehydro-3-deoxy-phosphogluconate aldolase, EC 4.1.2.14
   4-hydroxy-2-oxoglutarate(2-) <=> glyoxylate + Pyruvate  (cytoplasm)
   Genes: TX77_RS03145 and TX77_RS03145
   MetaNetX MNXR1487

11. 5-Methylthioadenosine Phosphorylase, EC 2.4.2.28
   5-Methylthioadenosine + phosphate => 5-Methylthio-5-deoxy-D-ribose 1-phosphate + Adenine  (cytoplasm)
   Genes: TX77_RS05000
   Rhea 11855; KEGG R01402; MetaNetX MNXR101745

12. 5-Methylthioribose-1-Phosphate Isomerase, EC 5.3.1.23
   5-Methylthio-5-deoxy-D-ribose 1-phosphate <=> 5-Methylthio-5-deoxy-D-ribulose 1-phosphate  (cytoplasm)
   Genes: TX77_RS05005
   Rhea 19992; KEGG R04420; MetaNetX MNXR101759

13. L-ProlineNADP+ 5-oxidoreductase, EC 1.5.1.2
   NADP+ + L-proline <=> 1-Pyrroline-5-carboxylate + 2 H+ + NADPH  (cytoplasm)
   Genes: TX77_RS10385
   MetaNetX MNXR7299

14. L-ProlineNAD+ 5-Oxidoreductase, EC 1.5.1.2, 1.5.99.8
   NAD+ + L-proline => 1-Pyrroline-5-carboxylate + 2 H+ + NADH  (cytoplasm)
   Genes: TX77_RS10385
   Rhea 14108; KEGG R01248; MetaNetX MNXR102303

Genes: TX77_RS10980, TX77_RS10975, TX77_RS07105, TX77_RS11550, TX77_RS01090, TX77_RS03145, TX77_RS11355, TX77_RS08470, TX77_RS12190, TX77_RS08990, TX77_RS04210, TX77_RS04065, TX77_RS10390, TX77_RS04070, TX77_RS00435, TX77_RS03040, TX77_RS12155, TX77_RS07500, TX77_RS03400, TX77_RS01535, TX77_RS01540, TX77_RS05000, TX77_RS05005, TX77_RS10385

Subsystem: Arginine and proline metabolism